Riboflavin biosynthesis in Jeotgalibacillus soli

Class: Cofactor biosynthesis. Proteins placed by automatic annotation (unreviewed entries).

Sub-pathway: 2-hydroxy-3-oxobutyl phosphate from D-ribulose 5-phosphate
Step 1 of 1: 3,4-dihydroxy-2-butanone-4-phosphate synthase (EC 4.1.99.12); GTP cyclohydrolase II (EC 3.5.4.25). Genes: ribBA (KP78_30490, A0A0C2R5J5)
  D-ribulose 5-phosphate = (2S)-2-hydroxy-3-oxobutyl phosphate + formate + H(+) [RHEA:18457]
  GTP + 4 H2O = 2,5-diamino-6-hydroxy-4-(5-phosphoribosylamino)-pyrimidine + formate + 2 phosphate + 3 H(+) [RHEA:23704]

Sub-pathway: 5-amino-6-(D-ribitylamino)uracil from GTP
Step 1 of 4: GTP cyclohydrolase II (EC 3.5.4.25). Genes: KP78_17660 (A0A0C2VT57)
  GTP + 4 H2O = 2,5-diamino-6-hydroxy-4-(5-phosphoribosylamino)-pyrimidine + formate + 2 phosphate + 3 H(+) [RHEA:23704]
Step 2 of 4: diaminohydroxyphosphoribosylaminopyrimidine deaminase (EC 3.5.4.26); 5-amino-6-(5-phosphoribosylamino)uracil reductase (EC 1.1.1.193). Genes: KP78_30510 (A0A0C2V996)
  2,5-diamino-6-hydroxy-4-(5-phosphoribosylamino)-pyrimidine + H2O + H(+) = 5-amino-6-(5-phospho-D-ribosylamino)uracil + NH4(+) [RHEA:21868]
  5-amino-6-(5-phospho-D-ribitylamino)uracil + NADP(+) = 5-amino-6-(5-phospho-D-ribosylamino)uracil + NADPH + H(+) [RHEA:17845]

Sub-pathway: riboflavin from 2-hydroxy-3-oxobutyl phosphate and 5-amino-6-(D-ribitylamino)uracil
Step 1 of 2: 6,7-dimethyl-8-ribityllumazine synthase (EC 2.5.1.78). Genes: ribH (KP78_30480, A0A0C2RUX4)
  (2S)-2-hydroxy-3-oxobutyl phosphate + 5-amino-6-(D-ribitylamino)uracil = 6,7-dimethyl-8-(1-D-ribityl)lumazine + phosphate + 2 H2O + H(+) [RHEA:26152]
